Chorismate biosynthesis in Amphibacillus marinus

Class: Metabolic intermediate biosynthesis. Proteins placed by automatic annotation (unreviewed entries).

Sub-pathway: chorismate from D-erythrose 4-phosphate and phosphoenolpyruvate
Step 2 of 7: 3-dehydroquinate synthase (EC 4.2.3.4). Genes: aroB (SAMN04488134_10158, A0A1H8GGJ0)
  7-phospho-2-dehydro-3-deoxy-D-arabino-heptonate = 3-dehydroquinate + phosphate [RHEA:21968]
Step 3 of 7: 3-dehydroquinate dehydratase (EC 4.2.1.10). Genes: aroD (SAMN04488134_10859, A0A1H8Q6F3)
  3-dehydroquinate = 3-dehydroshikimate + H2O [RHEA:21096]
Step 4 of 7: shikimate dehydrogenase (NADP(+)) (EC 1.1.1.25). Genes: aroE (SAMN04488134_106101, A0A1H8NTM5)
  shikimate + NADP(+) = 3-dehydroshikimate + NADPH + H(+) [RHEA:17737]
Step 5 of 7: shikimate kinase (EC 2.7.1.71). Genes: aroK (SAMN04488134_101318, A0A1H8HDE7)
  shikimate + ATP = 3-phosphoshikimate + ADP + H(+) [RHEA:13121]
Step 6 of 7: 3-phosphoshikimate 1-carboxyvinyltransferase (EC 2.5.1.19). Genes: aroA (SAMN04488134_10162, A0A1H8GH37)
  3-phosphoshikimate + phosphoenolpyruvate = 5-O-(1-carboxyvinyl)-3-phosphoshikimate + phosphate [RHEA:21256]
Step 7 of 7: chorismate synthase (EC 4.2.3.5). Genes: aroC (SAMN04488134_10157, A0A1H8GGE9)
  5-O-(1-carboxyvinyl)-3-phosphoshikimate = chorismate + phosphate [RHEA:21020]
